Pathway: Phenylalanine metabolism - Streptomyces violaceus
KEGG pathway sjn00360
Organism: Streptomyces violaceus (Prokaryotes > Bacteria > Actinomycetota > Streptomyces)
The steps and any description are KEGG's general ones. This genome's genes are matched to them by orthology.
Class: Metabolism > Amino acid metabolism

[Phenylacetate degradation, phenylaxetate => acetyl-CoA/succinyl-CoA (module M00878, partly present)]
1) Phenylacetic acid => Phenylacetyl-CoA. ATP + Phenylacetic acid + CoA <=> AMP + Diphosphate + Phenylacetyl-CoA (R02539, EC 6.2.1.30). Catalysed by phenylacetate-CoA ligase: paaK (RI060_39530).
2) Phenylacetyl-CoA => 2-(1,2-Epoxy-1,2-dihydrophenyl)acetyl-CoA. Phenylacetyl-CoA + Oxygen + NADPH + H+ <=> 2-(1,2-Epoxy-1,2-dihydrophenyl)acetyl-CoA + H2O + NADP+ (R09838, EC 1.14.13.149). Catalysed by ring-1,2-phenylacetyl-CoA epoxidase subunit PaaA: paaA (RI060_39540); ring-1,2-phenylacetyl-CoA epoxidase subunit PaaB: paaB (RI060_39545); ring-1,2-phenylacetyl-CoA epoxidase subunit PaaC: paaC (RI060_39550); ring-1,2-phenylacetyl-CoA epoxidase subunit PaaD: paaD (RI060_39555); ring-1,2-phenylacetyl-CoA epoxidase subunit PaaE: paaE (RI060_39560).
3) 2-(1,2-Epoxy-1,2-dihydrophenyl)acetyl-CoA <=> 2-Oxepin-2(3H)-ylideneacetyl-CoA (R09837, EC 5.3.3.18). Catalysed by 2-(1,2-epoxy-1,2-dihydrophenyl)acetyl-CoA isomerase: RI060_14070, RI060_24095, RI060_40095.
4) 2-Oxepin-2(3H)-ylideneacetyl-CoA => 3-Oxo-5,6-dehydrosuberyl-CoA semialdehyde. Reaction R09836. No gene is listed for this step.
5) 3-Oxo-5,6-dehydrosuberyl-CoA semialdehyde => 3-Oxo-5,6-dehydrosuberyl-CoA. Reaction R09820. No gene is listed for this step.
6) 3-Oxo-5,6-dehydrosuberyl-CoA => 5-Carboxy-2-pentenoyl-CoA. 3-Oxo-5,6-dehydrosuberyl-CoA + CoA <=> 5-Carboxy-2-pentenoyl-CoA + Acetyl-CoA (R09839, EC 2.3.1.223). Catalysed by 2-(1,2-epoxy-1,2-dihydrophenyl)acetyl-CoA isomerase: RI060_14070, RI060_24095, RI060_40095.
7) 5-Carboxy-2-pentenoyl-CoA => (3S)-3-Hydroxyadipyl-CoA. 5-Carboxy-2-pentenoyl-CoA + H2O <=> (3S)-3-Hydroxyadipyl-CoA (R06942, EC 4.2.1.17). Catalysed by enoyl-CoA hydratase: RI060_12320.
8) (3S)-3-Hydroxyadipyl-CoA => 3-Oxoadipyl-CoA. (3S)-3-Hydroxyadipyl-CoA + NAD+ <=> 3-Oxoadipyl-CoA + NADH + H+ (R06941, EC 1.1.1.157). Catalysed by 3-hydroxybutyryl-CoA dehydrogenase: RI060_12740, RI060_20685, RI060_34505, RI060_39925, RI060_01655, RI060_07345.
9) 3-Oxoadipyl-CoA => Succinyl-CoA. Reaction R00829. No gene is listed for this step.

[Further reactions]
- trans-Cinnamate => cis-3-(3-Carboxyethenyl)-3,5-cyclohexadiene-1,2-diol. trans-Cinnamate + Oxygen + NADH + H+ <=> cis-3-(3-Carboxyethenyl)-3,5-cyclohexadiene-1,2-diol + NAD+ (R06783, EC 1.14.12.19). Catalysed by 3-phenylpropionate/trans-cinnamate dioxygenase ferredoxin reductase component: RI060_28935, RI060_31415; 3-phenylpropionate/trans-cinnamate dioxygenase ferredoxin component: RI060_32590, RI060_38985.
- trans-3-Hydroxycinnamate => trans-2,3-Dihydroxycinnamate. trans-3-Hydroxycinnamate + Oxygen + NADH + H+ <=> trans-2,3-Dihydroxycinnamate + H2O + NAD+ (R06787, EC 1.14.13.127). Catalysed by 3-(3-hydroxy-phenyl)propionate hydroxylase: RI060_15540, RI060_30290, RI060_10755.
- 3-(3-Hydroxyphenyl)propanoic acid => 3-(2,3-Dihydroxyphenyl)propanoate. 3-(3-Hydroxyphenyl)propanoic acid + Oxygen + NADH + H+ <=> 3-(2,3-Dihydroxyphenyl)propanoate + H2O + NAD+ (R06786, EC 1.14.13.127). Catalysed by 3-(3-hydroxy-phenyl)propionate hydroxylase: RI060_15540, RI060_30290, RI060_10755.
- Phenylpropanoate => cis-3-(Carboxy-ethyl)-3,5-cyclo-hexadiene-1,2-diol. Phenylpropanoate + Oxygen + NADH + H+ <=> cis-3-(Carboxy-ethyl)-3,5-cyclo-hexadiene-1,2-diol + NAD+ (R06782, EC 1.14.12.19). Catalysed by 3-phenylpropionate/trans-cinnamate dioxygenase ferredoxin reductase component: RI060_28935, RI060_31415; 3-phenylpropionate/trans-cinnamate dioxygenase ferredoxin component: RI060_32590, RI060_38985.
- Phenylpyruvate <=> L-Phenylalanine. L-Phenylalanine + 2-Oxoglutarate <=> Phenylpyruvate + L-Glutamate (R00694, EC 2.6.1.1, 2.6.1.9). Catalysed by aspartate aminotransferase: RI060_16455, RI060_03245; histidinol-phosphate aminotransferase: hisC (RI060_21385), RI060_31695, cobC (RI060_33020).
- D-Phenylalanine => Phenylpyruvate. D-Phenylalanine + H2O + Quinone <=> Phenylpyruvate + Ammonia + Hydroquinone (R01374, EC 1.4.5.1). Catalysed by D-amino-acid dehydrogenase: RI060_39355.
- Phenylpyruvate => 2-Hydroxyphenylacetate. Phenylpyruvate + Oxygen <=> 2-Hydroxyphenylacetate + CO2 (R01372, EC 1.13.11.27). Catalysed by 4-hydroxyphenylpyruvate dioxygenase: hppD (RI060_26205).
- 2-Phenylacetamide => Phenylacetic acid. 2-Phenylacetamide + H2O <=> Phenylacetic acid + Ammonia (R02540, EC 3.5.1.4). Catalysed by amidase: RI060_39360, RI060_04000, RI060_04285, RI060_16680.
- L-Phenylalanine => 2-Phenylacetamide. L-Phenylalanine + Oxygen <=> 2-Phenylacetamide + CO2 (R00698, EC 1.11.1.21). Catalysed by catalase-peroxidase: katG (RI060_01035).
- Phenethylamine <=> Phenylacetaldehyde. Phenethylamine + Oxygen + H2O <=> Phenylacetaldehyde + Ammonia + Hydrogen peroxide (R02613, EC 1.4.3.21, 1.4.3.4). Catalysed by monoamine oxidase: RI060_19855; primary-amine oxidase: RI060_08900.
- Phenylethyl alcohol <=> Phenylacetaldehyde. Phenylethyl alcohol + NAD+ <=> Phenylacetaldehyde + NADH + H+ (R02611, EC 1.1.1.90). Catalysed by aryl-alcohol dehydrogenase: RI060_02715.
